A KEGG organism pathway
Organism: Roseburia rectibacter (Prokaryotes > Bacteria > Clostridia > Roseburia)
Genes are placed on KEGG's reference pathway by orthology. The organism may not use every step.

## Genes
- secD (H8S51_014815): protein translocase subunit SecD [K12257]
- secE (H8S51_002510): preprotein translocase subunit SecE [K03073]
- secG (H8S51_006500): preprotein translocase subunit SecG [K03075]
- secY (H8S51_002940): preprotein translocase subunit SecY [K03076]
- yajC (H8S51_012860): preprotein translocase subunit YajC [K03210]
- secA (H8S51_002830): preprotein translocase subunit SecA [K03070; EC 7.4.2.8]
- ftsY (H8S51_006165): signal recognition particle-docking protein FtsY [K03110]
- ffh (H8S51_006185): signal recognition particle protein [K03106; EC 3.6.5.4]

Name of this pathway: Bacterial secretion system - Roseburia rectibacter
KEGG pathway rrk03070
Class: Environmental Information Processing > Membrane transport
